EMBL GEMs Peptoclostridium litorale DSM 5388 W6: genome-scale metabolic model of Peptoclostridium litorale DSM 5388 W6
Built automatically with CarveMe from the RefSeq genome (Machado et al. 2018, PMID 30192979).

The model has 1202 reactions, 910 metabolites and 624 genes. Metabolites by compartment: cytosol 676, extracellular space 121, periplasm 113.
The model file names no subsystems; reactions are grouped by the subsystem or pathway that their identifiers have in BiGG, VMH, KEGG or MetaCyc, so a group may be only a fragment of its pathway.

Subsystems (reactions, genes):
- Exchange and demand reactions: 125, 0
- Cofactor and Prosthetic Group Biosynthesis: 111, 89
- Cell Envelope Biosynthesis: 110, 39
- Nucleotide Salvage Pathway: 88, 46
- Transport, Inner Membrane: 73, 33
- Glycerophospholipid metabolism: 73, 7
- Transport: 52, 68
- Transport, Outer Membrane Porin: 51, 2
- Alternate Carbon Metabolism: 43, 44
- Membrane Lipid Metabolism: 34, 8
- Transport, extracellular: 33, 28
- Arginine and proline metabolism: 24, 24
- Tyrosine, Tryptophan, and Phenylalanine Metabolism: 23, 32
- Purine and Pyrimidine Biosynthesis: 20, 24
- Glycolysis / Gluconeogenesis: 18, 27
- Inorganic Ion Transport and Metabolism: 17, 10
- Valine, leucine, and isoleucine metabolism: 15, 16
- Cysteine Metabolism: 13, 18
- Methionine Metabolism: 13, 11
- Reactions with no subsystem: 13, 12
- Threonine and Lysine Metabolism: 13, 15
- Folate Metabolism: 12, 12
- Pentose phosphate pathway: 11, 10
- Transport, Outer Membrane: 10, 1
- Amino acids and related molecules: 10, 8
- Histidine metabolism: 10, 13
- Glycine and Serine Metabolism: 9, 14
- PHAs Metabolism: 8, 1
- Citric Acid Cycle: 7, 5
- Alanine and Aspartate Metabolism: 7, 10
- Oxidative Phosphorylation: 7, 5
- Energy Metabolism: 7, 14
- Pyruvate metabolism: 6, 11
- Vitamins and Cofactor Biosynthesis: 6, 4
- Nucleotides and nucleic acids: 6, 2
- Nitrogen metabolism: 5, 5
- NAD Metabolism: 5, 4
- Galactose metabolism: 4, 1
- Nucleotide Metabolism: 4, 4
- Butanoate metabolism: 4, 6
- 4 hydroxyphenylacetate catabolism: 4, 1
- Aromatic Compounds Degradation, B Ketoadipate pathway: 4, 1
- Fatty Acid Metabolism: 4, 0
- Anaplerotic Reactions: 4, 4
- Amino Acid Metabolism: 4, 5
- Fatty Acid Degradation: 3, 3
- Riboflavin metabolism: 3, 3
- Lysine biosynthesis: 3, 2
- Pyrimidine metabolism: 3, 3
- Fatty acid activation: 3, 1
- Glutamate metabolism: 3, 4
- Methylglyoxal Metabolism: 3, 2
- Aromatic Acid Breakdown: 2, 1
- Lipids: 2, 2
- Tryptophan metabolism: 2, 4
- Purine metabolism: 2, 2
- Aromatic Compound degradation: 2, 0
- Folate biosynthesis: 2, 3
- Glyoxylate and dicarboxylate metabolism: 2, 2
- Fructose and mannose metabolism: 2, 2
- Carbohydrates and related molecules: 2, 1
- Sulfur metabolism: 2, 0
- Biomass and maintenance functions: 2, 4
- TCA cycle: 2, 4
- Gluconeogenesis: 2, 1
- Respiration: 2, 2
- Murein Biosynthesis: 1, 1
- Nucleotides: 1, 1
- IMP Biosynthesis: 1, 0
- Redox Metabolism: 1, 0
- Phenylalanine, tyrosine and tryptophan biosynthesis: 1, 2
- ATP-driven transport: 1, 3
- Cellulose Metabolism: 1, 1
- Pyrimidine catabolism: 1, 1
- Wood Ljungadhl Pathway: 1, 1
- Phosphate and sulfur: 1, 0
- Membrane bioenergetics: 1, 1
- Glycine, serine and threonine metabolism: 1, 4
- One carbon pool by folate: 1, 1
- Putative Transporters: 1, 0
- Glyoxylate Metabolism: 1, 1
- Nitrite metabolism: 1, 1
- Tyrosine metabolism: 1, 1
- Citrate cycle (TCA cycle): 1, 1
- Channel-type facilitator: 1, 4
- Murein Recycling: 1, 1
- Starch and sucrose metabolism: 1, 1
- Nicotinate and nicotinamide metabolism: 1, 1
- Nitrate Reduction Pathway: 1, 0
- Photorespiration/Glyoxylate Degredation: 1, 1
- Central Metabolism: 1, 1
- Secondary transporters: 1, 0
- Alanine, aspartate and glutamate metabolism: 1, 1
- Oxidoreduction of electron transfer metabolites: 1, 0
- SUCC transport: 1, 1
- Lipopolysaccharide biosynthesis: 1, 1
- Glycine, serine, alanine, and threonine metabolism: 1, 3
- Thiamine metabolism: 1, 0
- Aminosugar metabolism: 1, 3

Biomass reaction Biomass reaction: 0.000215957 10-Formyltetrahydrofolate + 0.497466 L-Alanine + 0.000215957 S-Adenosyl-L-methionine + 0.286451 L-Arginine + 0.233442 L-Asparagine + 0.233442 L-Aspartate + 52.4155 ATP + 0.00504062 Calcium + 0.00504062 Chloride + 0.000557809 Coenzyme A + 9.68419e-05 Co2+ + 0.129292 CTP + 0.000686609 Cu2+ + 0.0886878 L-Cysteine + 0.0253397 DATP + 0.0261638 DCTP + 0.0261638 DGTP + 0.0253397 DTTP + 0.000215957 Flavin adenine dinucleotide oxidized + 0.00650293 Fe2+ + 0.00756142 Fe3+ + 0.254849 L-Glutamine + 0.254849 L-Glutamate + 0.59329 Glycine + 0.208303 GTP + 47.0666 H2O + 0.0917461 L-Histidine + 0.281354 L-Isoleucine + 0.189029 Potassium + 0.436303 L-Leucine + 0.332324 L-Lysine + 0.148832 L-Methionine + 0.00840103 Magnesium + 0.000215957 5,10-Methylenetetrahydrofolate + 0.000669178 Mn2+ + 9.68419e-05 Menaquinol 8 + 0.00177318 Nicotinamide adenine dinucleotide + 0.000432883 Nicotinamide adenine dinucleotide phosphate + 0.179414 L-Phenylalanine + 0.214074 L-Proline + 0.000215957 Pyridoxal 5'-phosphate + 0.000215957 Riboflavin + 0.208977 L-Serine + 0.004201 Sulfate + 0.000215957 5,6,7,8-Tetrahydrofolate + 0.000215957 Thiamine diphosphate + 0.245675 L-Threonine + 0.0550478 L-Tryptophan + 0.133541 L-Tyrosine + 0.0968419 Undecaprenyl-diphospho-N-acetylmuramoyl-(N-acetylglucosamine)-L-ala-D-glu-meso-2,6-diaminopimeloyl-D-ala-D-ala + 0.139553 UTP + 0.409798 L-Valine + 0.000330231 Zinc => 52.2462 ADP + 52.2462 H+ + 52.242 Phosphate + 0.749462 Diphosphate